Thiamine diphosphate biosynthesis in Altericroceibacterium spongiae

Class: Cofactor biosynthesis. Proteins placed by automatic annotation (unreviewed entries).

Sub-pathway: thiamine phosphate from 4-amino-2-methyl-5-diphosphomethylpyrimidine and 4-methyl-5-(2-phosphoethyl)-thiazole
Step 1 of 1: thiamine phosphate synthase (EC 2.5.1.3). Genes: thiE (D6851_01595, A0A420ERF1)
  2-(2-carboxy-4-methylthiazol-5-yl)ethyl phosphate + 4-amino-2-methyl-5-(diphosphooxymethyl)pyrimidine + 2 H(+) = thiamine phosphate + CO2 + diphosphate [RHEA:47848]
  2-[(2R,5Z)-2-carboxy-4-methylthiazol-5(2H)-ylidene]ethyl phosphate + 4-amino-2-methyl-5-(diphosphooxymethyl)pyrimidine + 2 H(+) = thiamine phosphate + CO2 + diphosphate [RHEA:47844]
  4-methyl-5-(2-phosphooxyethyl)-thiazole + 4-amino-2-methyl-5-(diphosphooxymethyl)pyrimidine + H(+) = thiamine phosphate + diphosphate [RHEA:22328]

Sub-pathway: thiamine diphosphate from thiamine phosphate
Step 1 of 1: thiamine-phosphate kinase (EC 2.7.4.16). Genes: thiL (D6851_14830, A0A420ECL1)
  thiamine phosphate + ATP = thiamine diphosphate + ADP [RHEA:15913]

Not placed at a step:
Member: phosphomethylpyrimidine synthase (EC 4.1.99.17). Genes: thiC (D6851_15380, A0A420EC08)
  5-amino-1-(5-phospho-beta-D-ribosyl)imidazole + S-adenosyl-L-methionine = 4-amino-2-methyl-5-(phosphooxymethyl)pyrimidine + CO + 5'-deoxyadenosine + formate + L-methionine + 3 H(+) [RHEA:24840]
Member: thiazole synthase (EC 2.8.1.10). Genes: thiS (D6851_13435, A0A420EEA1)
  [ThiS sulfur-carrier protein]-C-terminal-Gly-aminoethanethioate + 2-iminoacetate + 1-deoxy-D-xylulose 5-phosphate = [ThiS sulfur-carrier protein]-C-terminal Gly-Gly + 2-[(2R,5Z)-2-carboxy-4-methylthiazol-5(2H)-ylidene]ethyl phosphate + 2 H2O + H(+) [RHEA:26297]
Other members. Genes: thiD (D6851_14990, A0A420ECC4)
